CMP-3-deoxy-D-manno-octulosonate biosynthesis in Desulfoplanes formicivorans

Class: Nucleotide-sugar biosynthesis. Proteins placed by automatic annotation (unreviewed entries).

Sub-pathway: CMP-3-deoxy-D-manno-octulosonate from 3-deoxy-D-manno-octulosonate and CTP
Step 1 of 1: 3-deoxy-manno-octulosonate cytidylyltransferase (EC 2.7.7.38). Genes: kdsB (DPF_1783, A0A194AIA8)
  3-deoxy-alpha-D-manno-oct-2-ulosonate + CTP = CMP-3-deoxy-beta-D-manno-octulosonate + diphosphate [RHEA:23448]
